Target: Calml4
Organism: Rattus norvegicus (translated from human by orthology)
Evidence: text mining, prediction, high-throughput screens or automatic expansion of pathway diagrams; not curated as such by hand
Identifier: F7F9Q8

Text-mined or predicted regulation:
Transcription factors without a cited paper, each regulates transcription of Calml4: A0A8I5ZMQ8, Hnf4a [PAZAR, DoRothEA confidence D]; Mynn [ReMap, DoRothEA confidence D]